Coenzyme A biosynthesis in Corynebacterium halotolerans YIM 70093 = DSM 44683

Class: Cofactor biosynthesis. Proteins placed by automatic annotation (unreviewed entries).

Sub-pathway: CoA from (R)-pantothenate
Step 1 of 5: pantothenate kinase (EC 2.7.1.33). Genes: coaA (A605_04950, M1P5U4)
  (R)-pantothenate + ATP = (R)-4'-phosphopantothenate + ADP + H(+) [RHEA:16373]
Step 3 of 5: phosphopantothenoylcysteine decarboxylase (EC 4.1.1.36); phosphopantothenate--cysteine ligase (CTP) (EC 6.3.2.5). Genes: coaBC (A605_07790, M1NYI8)
  N-[(R)-4-phosphopantothenoyl]-L-cysteine + H(+) = (R)-4'-phosphopantetheine + CO2 [RHEA:16793]
  (R)-4'-phosphopantothenate + L-cysteine + CTP = N-[(R)-4-phosphopantothenoyl]-L-cysteine + CMP + diphosphate + H(+) [RHEA:19397]
Step 4 of 5: pantetheine-phosphate adenylyltransferase (EC 2.7.7.3). Genes: coaD (A605_06675, M1NS74)
  (R)-4'-phosphopantetheine + ATP + H(+) = 3'-dephospho-CoA + diphosphate [RHEA:19801]
Step 5 of 5: dephospho-CoA kinase (EC 2.7.1.24). Genes: coaE (A605_06750, M1NS93)
  3'-dephospho-CoA + ATP = ADP + CoA + H(+) [RHEA:18245]
